A KEGG organism pathway
Organism: Vibrio cholerae O1 O395 (Prokaryotes > Bacteria > other Gammaproteobacteria > Vibrio)
Genes are placed on KEGG's reference pathway by orthology. The organism may not use every step.

## Reaction sequence 1
1) Oxaloacetate + Propanoyl-CoA <=> 2-Methylcitrate. 2-Methylcitrate + CoA <=> Propanoyl-CoA + Oxaloacetate + H2O (R00931, EC 2.3.3.5). Catalysed by 2-methylcitrate synthase: prpC (VC395_1456).
2) 2-Methylcitrate => 2-Methyl-trans-aconitate. 2-Methylcitrate <=> 2-Methyl-trans-aconitate + H2O (R11263, EC 4.2.1.117). Catalysed by 2-methylcitrate dehydratase (2-methyl-trans-aconitate forming): acnA (VC395_1457).
3) 2-Methyl-trans-aconitate <=> (Z)-But-2-ene-1,2,3-tricarboxylate (R11264, EC 5.3.3.-). Catalysed by 2-methylaconitate isomerase: VC395_1458.
4) (Z)-But-2-ene-1,2,3-tricarboxylate <=> (2S,3R)-3-Hydroxybutane-1,2,3-tricarboxylate. (2S,3R)-3-Hydroxybutane-1,2,3-tricarboxylate <=> (Z)-But-2-ene-1,2,3-tricarboxylate + H2O (R04425, EC 4.2.1.99). Catalysed by aconitate hydratase 2 / 2-methylisocitrate dehydratase: acnB (VC395_0621).
5) (2S,3R)-3-Hydroxybutane-1,2,3-tricarboxylate <=> Succinate. (2S,3R)-3-Hydroxybutane-1,2,3-tricarboxylate <=> Pyruvate + Succinate (R00409, EC 4.1.3.30). Catalysed by isocitrate/methylisocitrate lyase: aceA (VC395_0753); methylisocitrate lyase: prpB (VC395_1455).
6) Succinate => Fumarate. Quinone + Succinate <=> Hydroquinone + Fumarate (R02164, EC 1.3.5.1). Catalysed by succinate dehydrogenase flavoprotein subunit: sdhA (VC395_2204); succinate dehydrogenase iron-sulfur subunit: sdhB (VC395_2203); succinate dehydrogenase cytochrome b subunit: sdhC (VC395_2206); succinate dehydrogenase membrane anchor subunit: sdhD (VC395_2205); succinate dehydrogenase flavoprotein subunit: frdA (VC395_2769); succinate dehydrogenase iron-sulfur subunit: frdB (VC395_2770); succinate dehydrogenase subunit C: frdC (VC395_2771); succinate dehydrogenase subunit D: frdD (VC395_2772).
7) Fumarate => (S)-Malate. (S)-Malate <=> Fumarate + H2O (R01082, EC 4.2.1.2). Catalysed by fumarate hydratase, class I: VC395_1423; fumarate hydratase, class II: fumC (VC395_1689).
8) (S)-Malate => Oxaloacetate. (S)-Malate + NAD+ <=> Oxaloacetate + NADH + H+ (R00342, EC 1.1.1.37). Catalysed by malate dehydrogenase: mdh (VC395_0476).

## Further reactions
  Propenoyl-CoA <=> 3-Hydroxypropionyl-CoA. 3-Hydroxypropionyl-CoA <=> Propenoyl-CoA + H2O (R03045, EC 4.2.1.17). Catalysed by 3-hydroxyacyl-CoA dehydrogenase / enoyl-CoA hydratase / 3-hydroxybutyryl-CoA epimerase: yfcX (VC395_1061); 3-hydroxyacyl-CoA dehydrogenase / enoyl-CoA hydratase / 3-hydroxybutyryl-CoA epimerase / enoyl-CoA isomerase: fadB (VC395_0197).
  Propanoyl-CoA <=> Propionyladenylate. Propionyladenylate + CoA <=> AMP + Propanoyl-CoA (R00926, EC 6.2.1.1, 6.2.1.17). Catalysed by acetyl-CoA synthetase: acs-1 (VC395_0342); propionyl-CoA synthetase: prpE (VC395_1459).
  Propionyladenylate <=> Propanoate. ATP + Propanoate <=> Diphosphate + Propionyladenylate (R01354, EC 6.2.1.1, 6.2.1.17). Catalysed by acetyl-CoA synthetase: acs-1; propionyl-CoA synthetase: prpE.
  Propanoyl phosphate <=> Propanoyl-CoA. Propanoyl-CoA + Orthophosphate <=> Propanoyl phosphate + CoA (R00921, EC 2.3.1.8). Catalysed by phosphate acetyltransferase: pta (VC395_1112).
  2-Oxobutanoate <=> Propanoyl-CoA. 2-Oxobutanoate + CoA <=> Propanoyl-CoA + Formate (R06987, EC 2.3.1.54). Catalysed by formate C-acetyltransferase: pflB (VC395_1981).
  Enzyme N6-(dihydrolipoyl)lysine => Enzyme N6-(lipoyl)lysine. Enzyme N6-(dihydrolipoyl)lysine + NAD+ <=> Enzyme N6-(lipoyl)lysine + NADH + H+ (R07618, EC 1.8.1.4). Catalysed by dihydrolipoyl dehydrogenase: lpdA (VC395_2527), VC395_2751.
  Propanoate <=> Propanoyl phosphate. ATP + Propanoate <=> ADP + Propanoyl phosphate (R01353, EC 2.7.2.1). Catalysed by acetate kinase: ackA-1 (VC395_1113), ackA-2 (VC395_A0272).
  Propenoyl-CoA => Propanoyl-CoA. Propanoyl-CoA + NADP+ <=> Propenoyl-CoA + NADPH + H+ (R00919, EC 1.3.1.-). Catalysed by acrylyl-CoA reductase (NADPH): VC395_0154.
  Acetyl-CoA => Malonyl-CoA. ATP + Acetyl-CoA + HCO3- <=> ADP + Orthophosphate + Malonyl-CoA (R00742, EC 6.4.1.2). Catalysed by acetyl-CoA carboxylase, biotin carboxylase subunit: accC (VC395_0339); acetyl-CoA carboxylase carboxyl transferase subunit alpha: accA (VC395_2360); acetyl-CoA carboxylase carboxyl transferase subunit beta: accD (VC395_1015); acetyl-CoA carboxylase biotin carboxyl carrier protein: accB (VC395_0340).
  Succinate <=> Succinyl-CoA. ATP + Succinate + CoA <=> ADP + Orthophosphate + Succinyl-CoA (R00405, EC 6.2.1.5). Catalysed by succinyl-CoA synthetase alpha subunit: sucD (VC395_2199); succinyl-CoA synthetase beta subunit: sucC (VC395_2200).
  Glycerone phosphate => Methylglyoxal. Glycerone phosphate <=> Methylglyoxal + Orthophosphate (R01016, EC 4.2.3.3). Catalysed by methylglyoxal synthase: mgsA (VC395_A0601).
  Methylglyoxal => Hydroxyacetone. Methylglyoxal + NADPH + H+ <=> Hydroxyacetone + NADP+ (R02528, EC 1.1.1.-). Catalysed by NADP-dependent alcohol dehydrogenase: VC395_A0610.

The pathway described above: Propanoate metabolism - Vibrio cholerae O1 O395
KEGG pathway vcr00640
Class: Metabolism > Carbohydrate metabolism

## Modules complete in this genome
  Methylcitrate cycle (M00982)
